# Carbohydrate metabolism > nucleotide sugar biosynthesis > nucleotide rhamnose biosynthesis

Organism: Lonicera japonica
Source: MapMan bin assignment (PLAZA 5.0)

Carbohydrate metabolism > nucleotide sugar biosynthesis > nucleotide rhamnose biosynthesis > UDP-L-rhamnose synthase (RHM) (3):
- Lj1A823T38
- Lj7C747T6
- Lj8A145T74

Carbohydrate metabolism > nucleotide sugar biosynthesis > nucleotide rhamnose biosynthesis > dTDP-rhamnose synthase (NRS-ER) (2):
Lj8A241T18, Lj2A198T53

Identifier: 3.13.6
Parent bin: Carbohydrate metabolism > nucleotide sugar biosynthesis
Child terms with annotated genes: Carbohydrate metabolism > nucleotide sugar biosynthesis > nucleotide rhamnose biosynthesis > UDP-L-rhamnose synthase (RHM) (3); Carbohydrate metabolism > nucleotide sugar biosynthesis > nucleotide rhamnose biosynthesis > dTDP-rhamnose synthase (NRS-ER) (2)
